Organism: Tepidimonas taiwanensis LMG 22826, genome GCF_020162115.1 (Betaproteobacteria); 11 of 16 orthologous groups of one pathway present.

- RsmA, 16S rRNA A1518 and A1519 N6-dimethyltransferase RsmA/KsgA/DIM1 (COG0030; EC 2.1.1.182): LCC91_RS11890 (WP_224440943.1, 296 aa)
  adenosine(1518)/adenosine(1519) in 16S rRNA + 4 S-adenosyl-L-methionine = N(6)-dimethyladenosine(1518)/N(6)-dimethyladenosine(1519) in 16S rRNA + 4 S-adenosyl-L-homocysteine + 4 H(+)
- RsmB, 16S rRNA C967 or C1407 C5-methylase, RsmB/RsmF family (COG0144; EC 2.1.1.176): LCC91_RS05650 (WP_052231787.1, 329 aa), LCC91_RS09155 (WP_052231834.1, 450 aa), LCC91_RS13335 (WP_185974919.1, 449 aa)
  cytidine(967) in 16S rRNA + S-adenosyl-L-methionine = 5-methylcytidine(967) in 16S rRNA + S-adenosyl-L-homocysteine + H(+)
- RsmD, 16S rRNA G966 N2-methylase RsmD (COG0742; EC 2.1.1.171): LCC91_RS01645 (WP_043702878.1, 205 aa)
  guanosine(966) in 16S rRNA + S-adenosyl-L-methionine = N(2)-methylguanosine(966) in 16S rRNA + S-adenosyl-L-homocysteine + H(+)
- RsmE, 16S rRNA U1498 N3-methylase RsmE (COG1385; EC 2.1.1.193): LCC91_RS11870 (WP_052231376.1, 248 aa)
  uridine(1498) in 16S rRNA + S-adenosyl-L-methionine = N(3)-methyluridine(1498) in 16S rRNA + S-adenosyl-L-homocysteine + H(+)
- RsmG, 16S rRNA G527 N7-methylase RsmG (COG0357; EC 2.1.1.170): LCC91_RS12285 (WP_043702637.1, 231 aa)
  guanosine(527) in 16S rRNA + S-adenosyl-L-methionine = N(7)-methylguanosine(527) in 16S rRNA + S-adenosyl-L-homocysteine
- RmsH, 16S rRNA C1402 N4-methylase RsmH (COG0275; EC 2.1.1.199): LCC91_RS10865 (WP_143897308.1, 318 aa)
  cytidine(1402) in 16S rRNA + S-adenosyl-L-methionine = N(4)-methylcytidine(1402) in 16S rRNA + S-adenosyl-L-homocysteine + H(+)
- RsmI, 16S rRNA C1402 (ribose-2'-O) methylase RsmI (COG0313; EC 2.1.1.198): LCC91_RS00350 (WP_052231558.1, 302 aa), LCC91_RS01520 (WP_224440983.1, 285 aa)
  cytidine(1402) in 16S rRNA + S-adenosyl-L-methionine = 2'-O-methylcytidine(1402) in 16S rRNA + S-adenosyl-L-homocysteine + H(+)
- RimM, 16S rRNA maturation factor RimM (COG0806): LCC91_RS01595 (WP_043702868.1, 196 aa)
- RsuA, 16S rRNA U516 or 23S rRNA U2605 pseudouridylate synthase RsuA (COG1187; EC 5.4.99.19): LCC91_RS04070 (WP_185974891.1, 366 aa), LCC91_RS07525 (WP_043700620.1, 256 aa)
  uridine(516) in 16S rRNA = pseudouridine(516) in 16S rRNA
- YbeY, 16S rRNA maturation RNase YbeY (COG0319): LCC91_RS10600 (WP_043698694.1, 155 aa)
- RlmE, 16S rRNA U1369 methylase RlmE/FtsJ (COG0293): LCC91_RS04910 (WP_043703266.1, 228 aa)
Not found in this genome: RsmC (COG2813), IMP4 (COG2136), Nop10 (COG2260), Tsr3 (COG2042), GAR1 (COG3277)

Pathway or system: 16S rRNA modification.
